Methylglyoxal degradation in Aquimonas voraii

Class: Secondary metabolite metabolism. Proteins placed by automatic annotation (unreviewed entries).

Sub-pathway: (R)-lactate from methylglyoxal
Step 2 of 2: hydroxyacylglutathione hydrolase (EC 3.1.2.6). Genes: gloB (SAMN04488509_101146, A0A1G6RX33)
  an S-(2-hydroxyacyl)glutathione + H2O = a 2-hydroxy carboxylate + glutathione + H(+) [RHEA:21864]
